Pathway: Sulfur relay system - Pseudomonas benzenivorans
KEGG pathway pbez04122
Organism: Pseudomonas benzenivorans (Prokaryotes > Bacteria > other Gammaproteobacteria > Pseudomonas)
Derived from the reference map by orthology, which does not show that the pathway is active here.
Only part of this genome's gene assignments is listed here.
Class: Genetic Information Processing > Folding, sorting and degradation

[Interactions and regulation (reference wiring, genes placed by orthology)]
  tusB activates tusC.
  tusA activates tusD.
  tusD activates tusC.

[Genes]
  mnmA (SBP02_10535): tRNA-uridine 2-sulfurtransferase [K00566; EC 2.8.1.13]
  thiI (SBP02_01835): tRNA uracil 4-sulfurtransferase [K03151; EC 2.8.1.4]
  thiS (SBP02_15465): sulfur carrier protein [K03154]
  thiS (SBP02_19410): sulfur carrier protein [K03154]
  moaE (SBP02_15610): molybdopterin synthase catalytic subunit [K03635; EC 2.8.1.12]
  moaC (SBP02_15620): cyclic pyranopterin monophosphate synthase [K03637; EC 4.6.1.17]
  moaB (SBP02_12985): molybdopterin adenylyltransferase [K03638; EC 2.7.7.75]
  tusA (SBP02_09575): sulfurtransferase TusA [K04085; EC 2.8.1.-]
  tusD (SBP02_10425): tRNA 2-thiouridine synthesizing protein D [K07235; EC 2.8.1.-]
  tusC (SBP02_10430): tRNA 2-thiouridine synthesizing protein C [K07236]
  tusB (SBP02_10435): tRNA 2-thiouridine synthesizing protein B [K07237]
  SBP02_03985: molybdopterin-synthase adenylyltransferase MoeB [K21029; EC 2.7.7.80]
